pyrimidine salvage pathway

Organism: Capsella grandiflora
Source: CgrandifloraCyc enzyme list, placed on PMN pathways by enzyme name (computationally predicted pathway/genome database)

Identifier: PWYQT-4445
Pathway class: Pyrimidine Nucleotide Biosynthesis
Linked pathways: 5-phospho-α-D-ribose 1-diphosphate -> PRPP biosynthesis; UMP -> UMP biosynthesis I

Summary (from the reference record of this pathway):
General background: Pyrimidine nucleotide are essential compounds required in a plethora of metabolic events that ensure normal growth, development and reproduction of plants [PMID 16669783]. As true for the nucleotides fabricated in the superpathway of purine nucleotides de novo biosynthesis I pyrimidines are produced in a energy consuming biosynthetic pathway (see UMP biosynthesis), hence plants have developed ways to recycle nucleosides and components in metabolic low-cost pathways such as in the pyrimidine salvage pathway (this pathway). It appears that a tight correlation exists in plants which connects pyrimidine de novo biosynthesis and salvage pathway in a coordinately regulated manner [PMID 15820655]. When cells are at rest the demand for nucleotides can be generally satisfied by reusing preformed nucleosides and bases through the corresponding salvage pathways. It has also been reported that in time of high requisition such as germination, pollen tube growth, flowering, and seed set the salvage pathway appears to be the preferred source for nucleotide production during the first few hours which only later on switches over to the de novo biosynthesis of pyrimidine nucleotides [PMID 14977572]. About the pathway: Uridine 5'-monophosphate (UMP) is the end product of the de novo biosynthesis. UMP can be recycled via two compounds involved in pyrimidine metabolism, i.e. the base uracil and the nucleoside uridine. Uracil is the only base that can be directly reused whereas pyrimidine nucleosides such as uridine and cytidine are restored to their corresponding nucleotides UMP and CMP, respectively [PMID 5075284]. The only enzyme that has been functionally characterized in the Arabidopsis pathway is the bi-functional uridine kinase/ uracil phosphoribosyltransferase (AtUK/UPRT1). The uridine kinase activity was found in the N-terminal region of the gene whereas the uracil phosphoribosyltransferase activity was located in the C-terminal region. The molecular function of UK, i.e. catalyzing the formation of uridine 5'-monophosphate (UMP) from uridine and adenine 5'-triphosphate (ATP) and UPRT, i.e. catalyzing the formation of UMP from uracil and phosphoribosyl-α-1-pyrophosphate (PRPP), respectively was confirmed in mutants and double mutants of E. coli [PMID 17143579]. It has been shown that certain enzymes involved in salvage pathways e.g. uracil phosphoribosyltransferase (UPRT) exist in small gene families in plants with the isoforms being differentially expressed either in the cytosol or plastids [PMID 15806101] [PMID 14593172]. The two other enzymes of the Arabidopsis pyrimidine salvage pathway, i.e. the pyrimidin specific 5'-nucleotidase (EC 3.1.3.5) and the uridine nucleosidase (EC 3.2.2.3) have not yet been cloned and remain to be characterized.

Steps:
1. uridine + H2O => D-ribofuranose + uracil (EC 3.2.2.3; URIDINE-NUCLEOSIDASE-RXN)
   enzyme: uridine nucleosidase, encoded by Cagra.0228s0019
   follows step 3
2. 5-phospho-α-D-ribose 1-diphosphate + uracil => diphosphate + UMP (EC 2.4.2.9; URACIL-PRIBOSYLTRANS-RXN)
   enzyme: uracil phosphoribosyltransferase, encoded by Cagra.0684s0010, Cagra.0531s0001, Cagra.1914s0036, Cagra.2252s0021, Cagra.5323s0014, Cagra.5650s0012
3. UMP + H2O => uridine + phosphate (EC 3.1.3.5; RXNQT-4150)
   no enzyme is linked to this step in the database
   follows step 4
4. uridine + GTP => H+ + UMP + GDP (EC 2.7.1.48; URKI-RXN)
   no enzyme is linked to this step in the database

Genes (7): Cagra.0228s0019, Cagra.0684s0010, Cagra.0531s0001, Cagra.1914s0036, Cagra.2252s0021, Cagra.5323s0014, Cagra.5650s0012
